# Bacterial secretion system - Candidatus Minimicrobia naudis
KEGG pathway mnd03070
Organism: Candidatus Minimicrobia naudis (Prokaryotes > Bacteria > Bacteria incertae sedis > Minimicrobia)
Genes are placed on KEGG's reference pathway by orthology. The organism may not use every step.
Only part of this genome's gene assignments is listed here.
Class: Environmental Information Processing > Membrane transport

Gram-negative bacteria secrete a wide range of proteins whose functions include biogenesis of organelles, such as pilli and flagella, nutrient acquisition, virulence, and efflux of drugs and other toxins. Six distinct secretion systems have been shown to mediate protein export through the inner and outer membranes of Gram-negative bacteria. These pathways are highly conserved throughout the Gram-negative bacterial species. In Gram-positive bacteria, secreted proteins are commonly translocated across the single membrane by the Sec pathway or the two-arginine (Tat) pathway.

## Genes
secE (KOY48_02565): preprotein translocase subunit SecE [K03073]
secG (KOY48_04115): preprotein translocase subunit SecG [K03075]
secY (KOY48_02835): preprotein translocase subunit SecY [K03076]
